GMP biosynthesis in Streptomyces harbinensis

Class: Purine metabolism. Proteins placed by automatic annotation (unreviewed entries).

Sub-pathway: GMP from XMP (L-Gln route)
Step 1 of 1: GMP synthase (glutamine-hydrolyzing) (EC 6.3.5.2). Genes: guaA (SAMN05444716_10139, A0A1I6NU78)
  XMP + L-glutamine + ATP + H2O = GMP + L-glutamate + AMP + diphosphate + 2 H(+) [RHEA:11680]
